Organism: Cynara cardunculus var. scolymus

Inferred computationally, by protein orthology, from the curated rice pathway; names of forms and residue numbers follow that pathway's proteins.

Steps in order:

1. Conversion of allantoate to ureidoglycine
Inputs: H2O + allantoate [endoplasmic reticulum lumen]
Outputs: S-ureidoglycine [endoplasmic reticulum lumen] + CO2 [endoplasmic reticulum lumen] + NH4+ [endoplasmic reticulum lumen]
Catalyst: Ccrd_025971 [endoplasmic reticulum lumen], allantoate deiminase activity (EC 3.5.3.9)
Where:
  allantoate = allantoic acid
  S-ureidoglycine = (S)-2-ureidoglycine zwitterion
Followed by: step 2

2. Conversion of ureidoglycine to ureidoglycolate
Inputs: S-ureidoglycine [endoplasmic reticulum lumen] + H2O
Outputs: S-(-)-Ureidoglycolate [endoplasmic reticulum lumen] + NH4+ [endoplasmic reticulum lumen]
Catalyst: Ccrd_002679 [endoplasmic reticulum lumen], ureidoglycine aminohydrolase activity (EC 3.5.3.26)
Where:
  S-(-)-Ureidoglycolate = (-)-ureidoglycolic acid
Followed by: step 3

3. Conversion of ureidoglycolate to glyoxylate
Inputs: H2O + S-(-)-Ureidoglycolate [endoplasmic reticulum lumen]
Outputs: glyoxylate [endoplasmic reticulum lumen] + CO2 [endoplasmic reticulum lumen] + NH4+ [endoplasmic reticulum lumen]
Catalyst: Ccrd_020956 [endoplasmic reticulum lumen], ureidoglycolate hydrolase activity (EC 3.5.1.116)
Where:
  glyoxylate = glyoxylic acid
Followed by: step 4

4. Conversion of glyoxylate to 2-hydroxy-3-oxopropanoic acid
Inputs: glyoxylate
Outputs: 2-hydroxy-3-oxopropanoic acid + CO2
Takes place in: plastid stroma
Catalyst: Homologues of tartronate-semialdehyde synthase, tartronate-semialdehyde synthase activity (EC 4.1.1.47)
Where:
  Homologues of tartronate-semialdehyde synthase = any of Ccrd_018374, Ccrd_003850, Ccrd_003135

Genes (6): Ccrd_002679, Ccrd_003135, Ccrd_003850, Ccrd_018374, Ccrd_020956, Ccrd_025971

Pathway: Allantoin degradation
Plant Reactome R-CCD-1119502; GO: allantoin catabolic process (GO:0000256)

Part of: Amine and polyamine biosynthesis